A KEGG organism pathway
Organism: Nocardioides lacus (Prokaryotes > Bacteria > Actinomycetota > Nocardioides)
Derived from the reference map by orthology, which does not show that the pathway is active here.
Only part of this genome's gene assignments is listed here.

Reaction sequence 1 (genes listed for only part of it):
1) L-Methionine => S-Adenosyl-L-methionine. Orthophosphate + Diphosphate + S-Adenosyl-L-methionine <=> ATP + L-Methionine + H2O (R00177, EC 2.5.1.6). Catalysed by S-adenosylmethionine synthetase: metK (P5P86_10845).
2) S-Adenosyl-L-methionine => S-Adenosyl-L-homocysteine. Reaction R04858.
3) S-Adenosyl-L-homocysteine => L-Homocysteine. S-Adenosyl-L-homocysteine + H2O <=> Adenosine + L-Homocysteine (R00192, EC 3.13.2.1). Catalysed by adenosylhomocysteinase: ahcY (P5P86_16230).
4) L-Serine + L-Homocysteine => L-Cystathionine. Reaction R01290.

Further reactions:
  L-Homoserine => O-Phospho-L-homoserine. ATP + L-Homoserine <=> ADP + O-Phospho-L-homoserine (R01771, EC 2.7.1.39). Catalysed by homoserine kinase: thrB (P5P86_14955).
  L-Homocysteine => L-Methionine. 5-Methyltetrahydrofolate + L-Homocysteine <=> Tetrahydrofolate + L-Methionine (R00946, EC 2.1.1.13). Catalysed by 5-methyltetrahydrofolate--homocysteine methyltransferase: metH (P5P86_12655).
  O-Phospho-L-serine <=> 3-Phosphonooxypyruvate. O-Phospho-L-serine + 2-Oxoglutarate <=> 3-Phosphonooxypyruvate + L-Glutamate (R04173, EC 2.6.1.52). Catalysed by phosphoserine aminotransferase: serC (P5P86_18795).

Name of this pathway: Cysteine and methionine metabolism - Nocardioides lacus
KEGG pathway nlb00270
Class: Metabolism > Amino acid metabolism
